Protoheme biosynthesis in Mixta theicola

Class: Porphyrin-containing compound metabolism. Proteins placed by automatic annotation (unreviewed entries).

Sub-pathway: protoheme from protoporphyrin-IX
Step 1 of 1: protoporphyrin ferrochelatase (EC 4.98.1.1); coproporphyrin ferrochelatase (EC 4.99.1.9). Genes: hemH (COO59_05425, A0A2K1QC11)
  heme b + 2 H(+) = protoporphyrin IX + Fe(2+) [RHEA:22584]
  Fe-coproporphyrin III + 2 H(+) = coproporphyrin III + Fe(2+) [RHEA:49572]

Not placed at a step:
Other members. Genes: COO59_16670 (A0A2K1Q6L6)
